Vesicle trafficking > ER export trafficking > vesicle tethering > TRAPP-I tethering complex > component TRAPPC4/TRS23
Calamus simplicifolius, MapMan bin assignment (PLAZA 5.0)

Identifier: 22.1.3.1.4
Parent bin: Vesicle trafficking > ER export trafficking > vesicle tethering > TRAPP-I tethering complex

Genes assigned to this bin (5):
CALSI_Maker00045263, CALSI_Maker00037426, CALSI_Maker00020382, CALSI_Maker00046574, CALSI_Maker00020379
